Glycolysis in Hoyosella subflava DQS3-9A1

Genome GCF_000214175.1 (Actinomycetota); 12 of 18 orthologous groups present.

- Glk, Glucokinase (COG0837; EC 2.7.1.2): AS9A_RS17680 (WP_013808477.1, 339 aa)
- Pgi, Glucose-6-phosphate isomerase (COG0166; EC 5.3.1.9): AS9A_RS17165 (WP_041452132.1, 549 aa)
- PfkA, 6-phosphofructokinase, ATP- or PPi-dependent (COG0205; EC 2.7.1.11;EC 2.7.1.90): AS9A_RS15410 (WP_013807996.1, 343 aa)
- RbsK, 6-phosphofructokinase, ribokinase family (COG0524; EC 2.7.1.11): AS9A_RS05495 (WP_013805935.1, 289 aa), AS9A_RS06175 (WP_013806073.1, 329 aa), AS9A_RS12685 (WP_013807432.1, 312 aa), AS9A_RS13445 (WP_013807593.1, 342 aa), AS9A_RS18965 (WP_013808751.1, 339 aa)
- Fba, Fructose bisphosphate aldolase, class II (COG0191; EC 4.1.2.13): AS9A_RS19410 (WP_013808842.1, 345 aa)
- FbaB, Fructose bisphosphate aldolase, class IA (COG1830; EC 4.1.2.13): AS9A_RS18970 (WP_013808752.1, 305 aa)
- TpiA, Triosephosphate isomerase (COG0149; EC 5.3.1.1): AS9A_RS09140 (WP_013806688.1, 260 aa)
- GapA, Glyceraldehyde-3-phosphate dehydrogenase (COG0057; EC 1.2.1.12): AS9A_RS09130 (WP_013806686.1, 338 aa), AS9A_RS11905 (WP_237707953.1, 459 aa)
- Pgk, 3-phosphoglycerate kinase (COG0126; EC 2.7.2.3): AS9A_RS09135 (WP_013806687.1, 409 aa)
- GpmA, Phosphoglycerate mutase, BPG-dependent (COG0588; EC 5.4.2.11): AS9A_RS03060 (WP_013805430.1, 248 aa)
- Eno, Enolase (COG0148; EC 4.2.1.11): AS9A_RS16630 (WP_013808264.1, 431 aa)
- PykF, Pyruvate kinase (COG0469; EC 2.7.1.40): AS9A_RS07070 (WP_083826478.1, 472 aa)
Not found in this genome: Hxk (COG5026), OxdD (COG2140), Pfk2 (COG4809), Fba1 (COG3588), GpmI (COG0696), ApgM (COG3635)
